Organism: Pseudorhodobacter turbinis S12M18, genome GCF_005234135.1 (Alphaproteobacteria); 6 of 9 orthologous groups of one pathway present.

- FolE2, GTP cyclohydrolase II (COG1469; EC 3.5.4.16): EOK75_RS15020 (WP_137194896.1, 351 aa)
- FolB, Dihydroneopterin aldolase (COG1539; EC 4.1.2.25): EOK75_RS14450 (WP_137194800.1, 288 aa)
- FolK, 7,8-dihydro-6-hydroxymethylpterin-pyrophosphokinase (COG0801; EC 2.7.6.3): EOK75_RS15265 (WP_240794121.1, 197 aa)
- FolP, Dihydropteroate synthase (COG0294; EC 2.5.1.15): EOK75_RS14445 (WP_137194799.1, 311 aa)
- FolC, Folylpolyglutamate synthase/Dihydrofolate synthase (COG0285; EC 6.3.2.12;EC 6.3.2.17): EOK75_RS09845 (WP_137193806.1, 421 aa)
- FolA, Dihydrofolate reductase (COG0262; EC 1.5.1.3): EOK75_RS10830 (WP_137193961.1, 179 aa)
Not found in this genome: FolE (COG0302), NIF3 (COG0327), PhoA (COG1785)

Pathway or system: Folate biosynthesis.
